Protein glycosylation in Amazonocrinis nigriterrae CENA67

Class: Protein modification. Proteins placed by automatic annotation (unreviewed entries).

Other members. Genes: I8748_14715 (A0A8J7HU79)
